Glyoxylate cycle in Aspergillus sergii

Class: Carbohydrate metabolism. Proteins placed by automatic annotation (unreviewed entries).

Sub-pathway: (S)-malate from isocitrate
Step 2 of 2: malate synthase (EC 2.3.3.9). Genes: BDV39DRAFT_167815 (A0A5N6XIH3)
  glyoxylate + acetyl-CoA + H2O = (S)-malate + CoA + H(+) [RHEA:18181]
